Fructose catabolism

Organism: Rattus norvegicus
Source: Reactome R-RNO-70350; GO: obsolete fructose catabolic process to hydroxyacetone phosphate and glyceraldehyde-3-phosphate (GO:0061624)

Inferred computationally, by protein orthology, from the curated human pathway; names of forms and residue numbers follow that pathway's proteins.

Parent pathway: Fructose metabolism

Evidence (PubMed): 5823111, 8213607

Steps in order:

1. KHK dimer phosphorylates Fru to Fru 1-P
Inputs: beta-D-Fru + ATP
Outputs: beta-D-Fru 1-P + H+ + ADP
Compartment: cytosol
Enzyme or catalyst: KHK dimer, ketohexokinase activity (EC 2.7.1.3)
Positive regulators: K+
Negative regulators: ADP
Where:
  beta-D-Fru = beta-D-fructofuranose
  beta-D-Fru 1-P = beta-D-fructofuranose 1-phosphate(2-)
  KHK dimer = complex of 2 KHK
Evidence (PubMed): 19237742, 22371574, 7833921, 12941785, 16266770, 20841500
Follows, from another pathway: SORD oxidizes D-sorbitol to Fru (in Fructose biosynthesis)
Next: step 2

2. ALDOB tetramer cleaves Fru-1-P to GA and DHAP
Inputs: beta-D-Fru 1-P
Outputs: DHAP + GA
Compartment: cytosol
Enzyme or catalyst: ALDOB tetramer, fructose-1-phosphate aldolase activity
Where:
  DHAP = glycerone phosphate(2-)
  GA = D-glyceraldehyde
  ALDOB tetramer = complex of 4 ALDOB
Evidence (PubMed): 11679716, 8535439, 9610797, 5353106, 5777313, 13093749, 805723
Next: step 3, step 5
Leads on, in another pathway, to: TPI1 dimer isomerizes DHAP to GA3P (in Glycolysis)

3. ALDH1A1 oxidises GA to DGA
Inputs: NAD + H2O + GA
Outputs: 2 H+ + DGA + NADH
Compartment: cytosol
Enzyme or catalyst: ALDH1A1 tetramer, aldehyde dehydrogenase (NAD+) activity (EC 1.2.1.3)
Where:
  DGA = D-glycerate
  ALDH1A1 tetramer = complex of 4 Aldh1a1
Evidence (PubMed): 23444097
Next: step 4

4. GLYCTK phosphorylates DGA to 3PDGA
Inputs: ATP + DGA
Outputs: H+ + 3PDGA + ADP
Compartment: cytosol
Enzyme or catalyst: GLYCTK, glycerate kinase activity (EC 2.7.1.31)
Where:
  3PDGA = 3-phosphonato-D-glycerate(3-)
Evidence (PubMed): 20949620, 16753811, 2537226

5. ATP + D-glyceraldehyde => ADP + D-glyceraldehyde 3-phosphate
Inputs: ATP + GA
Outputs: GA3P + ADP
Compartment: cytosol
Enzyme or catalyst: TKFC:2Mg2+ dimer, triokinase activity (EC 2.7.1.28)
Where:
  GA3P = D-glyceraldehyde 3-phosphate(2-)
  TKFC:2Mg2+ dimer = complex of 2 TKFC, 4 Mg2+
Evidence (PubMed): 16289032, 24569995, 4688871, 22098443, 24289155, 13093749
Leads on, in another pathway, to: GADPH tetramer dehydrogenates GA3P (in Glycolysis)

Participating genes (5): Aldh1a1, Aldob, Glyctk, Khk, Tkfc